# Cell cycle organisation > mitosis and meiosis > meiotic recombination > DNA strand exchange > recombinase (DMC1)

Organism: Capsicum annuum
Source: MapMan bin assignment (PLAZA 5.0)

Genes assigned to this bin (1):
- CAN.G1435.9

Identifier: 13.3.5.4.1
Parent bin: Cell cycle organisation > mitosis and meiosis > meiotic recombination > DNA strand exchange
